Phosphatidylethanolamine biosynthesis in Acinetobacter tjernbergiae DSM 14971 = CIP 107465

Class: Phospholipid metabolism. Proteins placed by automatic annotation (unreviewed entries).

Sub-pathway: phosphatidylethanolamine from CDP-diacylglycerol
Step 2 of 2: phosphatidylserine decarboxylase (EC 4.1.1.65). Genes: psd (F990_01672, V2UM63)
  a 1,2-diacyl-sn-glycero-3-phospho-L-serine + H(+) = a 1,2-diacyl-sn-glycero-3-phosphoethanolamine + CO2 [RHEA:20828]
